formaldehyde oxidation II (glutathione-dependent)

Organism: Prunus persica
Source: PpersicaCyc enzyme list, placed on PMN pathways by enzyme name (computationally predicted pathway/genome database)

Reaction steps:
1. formaldehyde + glutathione => S-(hydroxymethyl)glutathione (EC 4.4.1.22; RXN-2961; spontaneous)
2. S-(hydroxymethyl)glutathione + NAD(P)+ => S-formylglutathione + NAD(P)H + H+ (EC 1.1.1.284; RXN-2962)
   enzyme: S-(hydroxymethyl)glutathione dehydrogenase, encoded by Prupe.8G212700
3. S-formylglutathione + H2O => H+ + formate + glutathione (EC 3.1.2.12; S-FORMYLGLUTATHIONE-HYDROLASE-RXN)
   enzyme: S-formylglutathione hydrolase, encoded by Prupe.7G053400

Genes (2): Prupe.8G212700, Prupe.7G053400

Identifier: PWY-1801
Synonyms: formaldehyde oxidation II (GSH-dependent)
Pathway class: Formaldehyde Oxidation
Evidence in the reference record: experimental

Summary (from the reference record of this pathway):
This pathway is required for the detoxification of formaldehyde and occurs in both bacteria and eukaryotes. Two enzymes involved in this pathway have been characterized in Arabidopsis thaliana: S-formylglutathione hydrolase [PMID 11888210] and glutathione-dependent formaldehyde dehydrogenase [PMID 8944774, 17087482].
